Lipoprotein biosynthesis (signal peptide cleavage) in Shewanella psychrophila

Class: Protein modification. Proteins placed by automatic annotation (unreviewed entries).

Other members. Genes: lspA (Sps_02385, A0A1S6HPW9)
